Agmatine biosynthesis in Enterobacter cloacae subsp. cloacae ATCC 13047

Class: Amine and polyamine biosynthesis. Proteins placed by automatic annotation (unreviewed entries).

Sub-pathway: agmatine from L-arginine
Step 1 of 1: arginine decarboxylase (EC 4.1.1.19). Genes: speA (ECL_04269, A0A0H3CRH3)
  L-arginine + H(+) = agmatine + CO2 [RHEA:17641]
